Organism: Buceros rhinoceros silvestris. Proteins placed by automatic annotation (unreviewed entries).

Sub-pathway: L-ascorbate from UDP-alpha-D-glucuronate
Step 4 of 4: L-gulonolactone oxidase (EC 1.1.3.8). Genes: N320_11990 (A0A091HHT2)
  L-gulono-1,4-lactone + O2 = L-ascorbate + H2O2 + H(+) [RHEA:32363]

Pathway: L-ascorbate biosynthesis via UDP-alpha-D-glucuronate pathway (cofactor biosynthesis) in Buceros rhinoceros silvestris.
